Proline degradation in Geosporobacter ferrireducens IRF9

Genome GCF_001750685.1 (Clostridia); 1 of 2 orthologous groups present.

- AdhE, Succinate-semialdehyde dehydrogenase (COG1012; EC 1.2.1.16): Gferi_RS08150 (WP_069975351.1, 541 aa), Gferi_RS13500 (WP_069977309.1, 470 aa), Gferi_RS15495 (WP_236932610.1, 480 aa), Gferi_RS15885 (WP_069978183.1, 482 aa), Gferi_RS18350 (WP_069981511.1, 455 aa), Gferi_RS21455 (WP_236932640.1, 468 aa), Gferi_RS26085 (WP_156782491.1, 464 aa)
  (1) succinate semialdehyde + NADP(+) + H2O = succinate + NADPH + 2 H(+). (2) succinate semialdehyde + NAD(+) + H2O = succinate + NADH + 2 H(+)
Not found in this genome: PutA (COG0506)
